Protoheme biosynthesis in Malassezia vespertilionis

Class: Porphyrin-containing compound metabolism. Proteins placed by automatic annotation (unreviewed entries).

Other members. Genes: HEM15 (MVES_001685, A0A2N1JDJ3)
